One subsystem of Path2Models BMID000000140930, a genome-scale metabolic model of Volvox carteri f. nagariensis: 20 reactions and 11 genes.
The model assigns no subsystems; reactions are grouped by the KEGG pathway of their KEGG reaction, so a group may be only a fragment of its pathway. Arrows are two-way because the pipeline did not curate directions.

reaction | equation | compartment | EC | gene rule | PMID
5,10-Methylenetetrahydrofolate:dUMP C-methyltransferase | (6R)-5,10-methylenetetrahydrofolate + dUMP <-> dTMP + dihydrofolate(2-) | intracellular | 2.1.1.45 | VOLCADRAFT_66296 | -
5,6,7,8-tetrahydrofolate:NAD+ oxidoreductase | H(+) + NADH(2-) + dihydrofolate(2-) <-> (6S)-5,6,7,8-tetrahydrofolate + NAD(+) | intracellular | 1.5.1.3 | VOLCADRAFT_66296 | -
dihydrofolate:NAD+ oxidoreductase | H(+) + NADH(2-) + folate <-> dihydrofolate(2-) + NAD(+) | intracellular | 1.5.1.3 | VOLCADRAFT_66296 | -
5,6,7,8-tetrahydrofolate:NADP+ oxidoreductase | H(+) + dihydrofolate(2-) + NADPH <-> NADP(+) + (6S)-5,6,7,8-tetrahydrofolate | intracellular | 1.5.1.3 | VOLCADRAFT_66296 | -
dihydrofolate:NADP+ oxidoreductase | H(+) + NADPH + folate <-> dihydrofolate(2-) + NADP(+) | intracellular | 1.5.1.3 | VOLCADRAFT_66296 | -
5-methyltetrahydrofolate:NADP+ oxidoreductase | H(+) + (6R)-5,10-methylenetetrahydrofolate + NADPH <-> 5-methyltetrahydrofolate(2-) + NADP(+) | intracellular | 1.5.1.20, 1.7.99.5 | VOLCADRAFT_95450 | -
5-methyltetrahydrofolate:NAD+ oxidoreductase | H(+) + NADH(2-) + (6R)-5,10-methylenetetrahydrofolate <-> 5-methyltetrahydrofolate(2-) + NAD(+) | intracellular | 1.5.1.20 | VOLCADRAFT_95450 | -
5-Methyltetrahydrofolate:L-homocysteine S-methyltransferase | L-methionine zwitterion + (6S)-5,6,7,8-tetrahydrofolate <-> homocysteine zwitterion + 5-methyltetrahydrofolate(2-) | intracellular | 2.1.1.13, 2.1.1.14 | VOLCADRAFT_92147 | -
5-methyltetrahydrofolate:ferredoxin oxidoreductase | 2 H(+) + 2 reduced ferredoxin + (6R)-5,10-methylenetetrahydrofolate <-> 2 oxidized ferredoxin + 5-methyltetrahydrofolate(2-) | intracellular | 1.5.7.1 | VOLCADRAFT_95450 | -
5,6,7,8-tetrahydrofolate:NAD+ oxidoreductase | 2 H(+) + 2 NADH(2-) + folate <-> (6S)-5,6,7,8-tetrahydrofolate + 2 NAD(+) | intracellular | 1.5.1.3 | VOLCADRAFT_66296 | -
10-Formyltetrahydrofolate:5'-phosphoribosylglycinamide formyltransferase | H(+) + N(2)-formyl-N(1)-(5-phospho-D-ribosyl)glycinamide(2-) + (6S)-5,6,7,8-tetrahydrofolate <-> 10-formyltetrahydrofolate(2-) + N(1)-(5-phospho-D-ribosyl)glycinamide(1-) | intracellular | 2.1.2.2 | VOLCADRAFT_66954 or VOLCADRAFT_74797 or VOLCADRAFT_79713 | -
10-Formyltetrahydrofolate:5'-phosphoribosyl-5-amino-4-imidazolecarboxamide formyltransferase | 10-formyltetrahydrofolate(2-) + 5-amino-1-(5-phospho-D-ribosyl)imidazole-4-carboxamide(2-) <-> 5-formamido-1-(5-phospho-D-ribosyl)imidazole-4-carboxamide(2-) + (6S)-5,6,7,8-tetrahydrofolate | intracellular | 2.1.2.3 | VOLCADRAFT_74797 or VOLCADRAFT_66954 or VOLCADRAFT_79713 | -
5,10-Methylenetetrahydrofolate:glycine hydroxymethyltransferase | (6R)-5,10-methylenetetrahydrofolate + H2O + glycine <-> L-serine + (6S)-5,6,7,8-tetrahydrofolate | intracellular | 2.1.2.1 | shmt2 or shmt3 or shmt1 or VOLCADRAFT_107582 | -
S-aminomethyldihydrolipoylprotein:(6S)-tetrahydrofolate aminomethyltransferase (ammonia-forming) | NH4(+) + dihydrolipoylprotein + (6R)-5,10-methylenetetrahydrofolate <-> (6S)-5,6,7,8-tetrahydrofolate + S(8)-aminomethyldihydrolipoylprotein | intracellular | 2.1.2.10 | VOLCADRAFT_107582 or shmt2 or shmt3 or shmt1 | -
R04326 | H2O + N(1)-(5-phospho-D-ribosyl)glycinamide(1-) + (6R)-5,10-methenyltetrahydrofolate <-> 2 H(+) + N(2)-formyl-N(1)-(5-phospho-D-ribosyl)glycinamide(2-) + (6S)-5,6,7,8-tetrahydrofolate | intracellular | 2.1.2.2 | VOLCADRAFT_66954 | -
10-Formyltetrahydrofolate:L-methionyl-tRNA N-formyltransferase | (6S)-5,6,7,8-tetrahydrofolate + N-formylmethionyl-tRNA(fMet) <-> 10-formyltetrahydrofolate(2-) + Met-tRNA(Met) | intracellular | 2.1.2.9 | VOLCADRAFT_106047 | -
Formate:tetrahydrofolate ligase (ADP-forming) | ATP + formate + (6S)-5,6,7,8-tetrahydrofolate <-> 10-formyltetrahydrofolate(2-) + ADP + phosphate | intracellular | 3.5.4.9, 6.3.4.3 | VOLCADRAFT_79713 or VOLCADRAFT_66954 or VOLCADRAFT_74797 | -
5,6,7,8-tetrahydrofolate:NADP+ oxidoreductase | 2 H(+) + 2 NADPH + folate <-> 2 NADP(+) + (6S)-5,6,7,8-tetrahydrofolate | intracellular | 1.5.1.3 | VOLCADRAFT_66296 | -
5,10-Methylenetetrahydrofolate:D-alanine 2-hydroxymethyltransferase | D-alanine zwitterion + (6R)-5,10-methylenetetrahydrofolate + H2O <-> 2-methylserine zwitterion + (6S)-5,6,7,8-tetrahydrofolate | intracellular | 2.1.2.7 | VOLCADRAFT_107582 or shmt2 or shmt3 or shmt1 | -
S-Aminomethyldihydrolipoylprotein:(6S)-tetrahydrofolate aminomethyltransferase (ammonia-forming) | H2O + (6R)-5,10-methenyltetrahydrofolate <-> H(+) + 5-Formyltetrahydrofolate | intracellular | 2.1.2.10 | VOLCADRAFT_107582 | -

Genes: VOLCADRAFT_66954, VOLCADRAFT_74797, VOLCADRAFT_79713, VOLCADRAFT_66296, shmt2, shmt3, shmt1, VOLCADRAFT_107582, VOLCADRAFT_95450, VOLCADRAFT_106047, VOLCADRAFT_92147

Subsystem: One carbon pool by folate